Pathway: Maturity onset diabetes of the young - Odobenus rosmarus divergens (Pacific walrus)
KEGG pathway oro04950
Organism: Odobenus rosmarus divergens (Pacific walrus) (Eukaryotes > Animals > Mammals > Carnivora)
Genes are placed on KEGG's reference pathway by orthology. The organism may not use every step.
Class: Human Diseases > Endocrine and metabolic disease

## Interactions and regulation (reference wiring, genes placed by orthology)
* HHEX acts indirectly on PDX1.
* PDX1 induces expression of NR5A2.
* MNX1 acts indirectly on PDX1.
* ONECUT1 induces expression of PDX1.
* ONECUT1 induces expression of HNF1B and NEUROG3.
* NEUROG3 induces expression of NKX2-2, PAX6, PAX4 and NEUROD1.
* NKX2-2 acts indirectly on NKX6-1.
* HES1 inhibits NEUROG3.
* FOXA2 induces expression of PDX1.
* PDX1 induces expression of NKX6-1 and HNF4A.
* HNF4A induces expression of PKLR and SLC2A2.
* MAFA induces expression of PDX1 and INS.
* PAX6 induces expression of PDX1, IAPP, GCK and INS.
* HNF1A induces expression of HNF4A, HNF4G and FOXA3.
* NKX2-2 induces expression of INS, GCK and IAPP.
* NEUROD1 induces expression of INS, GCK and IAPP.

## Genes
* INS (101383590): insulin [K04526]
* HES1 (101385029): transcription factor HES-1 [K06054]
* HNF4A (101378807): hepatocyte nuclear factor 4-alpha isoform X1 [K07292]
* SLC2A2 (101367009): solute carrier family 2, facilitated glucose transporter member 2 isoform X1 [K07593]
* PDX1 (101382101): pancreas/duodenum homeobox protein 1 [K07594]
* MAFA (101383866): transcription factor MafA [K07595]
* HHEX (101380334): hematopoietically-expressed homeobox protein HHEX [K08024]
* MNX1 (101377608): motor neuron and pancreas homeobox protein 1 [K08025]
* ONECUT1 (101364067): hepatocyte nuclear factor 6 [K08026]
* NR5A2 (101382365): nuclear receptor subfamily 5 group A member 2 isoform X1 [K08027]
* NEUROG3 (101373402): neurogenin-3 [K08028]
* NKX2-2 (101373310): homeobox protein Nkx-2.2 [K08029]
* NKX6-1 (101369764): homeobox protein Nkx-6.1 [K08030]
* PAX6 (101381866): paired box protein Pax-6 isoform X1 [K08031]
* PAX4 (101369716): paired box protein Pax-4 [K08032]
* NEUROD1 (101363947): neurogenic differentiation factor 1 [K08033]
* HNF1B (101369570): hepatocyte nuclear factor 1-beta isoform X2 [K08034]
* FOXA2 (101383836): hepatocyte nuclear factor 3-beta [K08035]
* HNF1A (101363005): hepatocyte nuclear factor 1-alpha isoform X2 [K08036]
* HNF4G (101366799): hepatocyte nuclear factor 4-gamma [K08037]
* FOXA3 (101374692): hepatocyte nuclear factor 3-gamma [K08038]
* IAPP (101384317): islet amyloid polypeptide [K08039]
* BHLHA15 (101382589): LOW QUALITY PROTEIN: class A basic helix-loop-helix protein 15 [K08040]
* PKLR (101364399): pyruvate kinase PKLR [K12406; EC 2.7.1.40]
* GCK (101383256): glucokinase [K12407; EC 2.7.1.2]
* RFX6 (101382413): DNA-binding protein RFX6 [K19521]
